RNA processing > RNA modification > tRNA methylation > TRM6-TRM61 tRNA adenosine-methyltransferase complex
Brachypodium distachyon, MapMan bin assignment (PLAZA 5.0)

Identifier: 16.5.7.1
Parent bin: RNA processing > RNA modification > tRNA methylation
Child terms with annotated genes: RNA processing > RNA modification > tRNA methylation > TRM6-TRM61 tRNA adenosine-methyltransferase complex > component TRM61 (1); RNA processing > RNA modification > tRNA methylation > TRM6-TRM61 tRNA adenosine-methyltransferase complex > component TRM6 (2)

RNA processing > RNA modification > tRNA methylation > TRM6-TRM61 tRNA adenosine-methyltransferase complex > component TRM61 (1):
LOC100827733

RNA processing > RNA modification > tRNA methylation > TRM6-TRM61 tRNA adenosine-methyltransferase complex > component TRM6 (2):
LOC100843143 LOC100844528
